Protein homeostasis > ubiquitin-proteasome system > ubiquitin-fold protein conjugation > SUMO conjugation (sumoylation) > SUMO activating E1 heterodimer > large component SAE2
Lotus japonicus, MapMan bin assignment (PLAZA 5.0)

Identifier: 19.2.2.2.2.2
Parent bin: Protein homeostasis > ubiquitin-proteasome system > ubiquitin-fold protein conjugation > SUMO conjugation (sumoylation) > SUMO activating E1 heterodimer

Genes assigned to this bin (1):
- Lj3g0018181
